MapMan bin: Lipid metabolism > glycerolipid biosynthesis
Species: Setaria viridis
Database: MapMan bin assignment (PLAZA 5.0)
Identifier: 5.2
Parent bin: Lipid metabolism
Child terms with annotated genes: Lipid metabolism > glycerolipid biosynthesis > phosphatidate (35); Lipid metabolism > glycerolipid biosynthesis > diacylglycerol (13); Lipid metabolism > glycerolipid biosynthesis > triacylglycerol (6); Lipid metabolism > glycerolipid biosynthesis > phosphatidylethanolamine (19); Lipid metabolism > glycerolipid biosynthesis > phosphatidylcholine (18); Lipid metabolism > glycerolipid biosynthesis > phosphatidylserine (3); Lipid metabolism > glycerolipid biosynthesis > phosphatidylglycerol (10); Lipid metabolism > glycerolipid biosynthesis > cardiolipin (2)

Lipid metabolism > glycerolipid biosynthesis > phosphatidate (35):
- LOC117840816 (diacylglycerol kinase 7)
- LOC117841463 (glycerol-3-phosphate 2-O-acyltransferase 6)
- LOC117839840 (glycerol-3-phosphate acyltransferase RAM2)
- LOC117833487 (1-acyl-sn-glycerol-3-phosphate acyltransferase PLS1)
- LOC117848481 (diacylglycerol kinase 2)
- LOC117837510 (glycerol-3-phosphate acyltransferase, chloroplastic)
- LOC117851013 (probable glycerol-3-phosphate dehydrogenase [NAD(+)] 3, cytosolic)
- LOC117851756 (glycerol-3-phosphate acyltransferase RAM2)
- LOC117843258 (glycerol-3-phosphate dehydrogenase [NAD(+)], chloroplastic)
- LOC117837500 (1-acyl-sn-glycerol-3-phosphate acyltransferase BAT2, chloroplastic)
- LOC117851038 (probable 1-acyl-sn-glycerol-3-phosphate acyltransferase 5)
- LOC117857783 (glycerol-3-phosphate acyltransferase 1)
- LOC117846837 (glycerol-3-phosphate acyltransferase 5)
- LOC117847969 (probable glycerol-3-phosphate acyltransferase 3)
- LOC117866261 (probable glycerol-3-phosphate acyltransferase 3)
- LOC117858537 (probable glycerol-3-phosphate dehydrogenase [NAD(+)] 2, cytosolic)
- LOC117858672 (diacylglycerol kinase 1)
- LOC117848381 (diacylglycerol kinase 1)
- LOC117839692 (glycerol-3-phosphate acyltransferase RAM2)
- LOC117840916 (diacylglycerol kinase 1)
- LOC117847131 (probable glycerol-3-phosphate acyltransferase 3)
- LOC117857497 (glycerol-3-phosphate 2-O-acyltransferase 6)
- LOC117855033 (probable glycerol-3-phosphate acyltransferase 3)
- LOC117838238 (glycerol-3-phosphate acyltransferase RAM2)
- LOC117858910 (probable 1-acyl-sn-glycerol-3-phosphate acyltransferase 5)
- LOC117838246 (probable glycerol-3-phosphate acyltransferase 3)
- LOC117847620 (glycerol-3-phosphate 2-O-acyltransferase 6)
- LOC117859308 (probable glycerol-3-phosphate acyltransferase 3)
- LOC117863995 (diacylglycerol kinase 1)
- LOC117843099 (glycerol-3-phosphate acyltransferase 9)
- LOC117847402 (N-acylphosphatidylethanolamine synthase)
- LOC117860965 (diacylglycerol kinase 1)
- LOC117848569 (1-acyl-sn-glycerol-3-phosphate acyltransferase PLS1)
- LOC117858149 (probable glycerol-3-phosphate dehydrogenase [NAD(+)] 1, cytosolic)
- LOC117861146 (diacylglycerol kinase 4)

Lipid metabolism > glycerolipid biosynthesis > diacylglycerol (13):
- LOC117834720 (lipid phosphate phosphatase epsilon 2, chloroplastic)
- LOC117834734 (lipid phosphate phosphatase epsilon 1, chloroplastic)
- LOC117837772 (probable lipid phosphate phosphatase beta)
- LOC117839017 (lipid phosphate phosphatase gamma)
- LOC117843623 (lipid phosphate phosphatase 2)
- LOC117847040 (lipid phosphate phosphatase 2)
- LOC117851933 (lipid phosphate phosphatase 2)
- LOC117853038 (lipid phosphate phosphatase 2)
- LOC117854461 (lipid phosphate phosphatase 2)
- LOC117855438 (lipid phosphate phosphatase 2)
- LOC117858957 (putative lipid phosphate phosphatase 3, chloroplastic)
- LOC117861089 (lipid phosphate phosphatase 2)
- Sevir.8G231400

Lipid metabolism > glycerolipid biosynthesis > triacylglycerol (6):
LOC117835620 LOC117843960 LOC117847212 LOC117849906 LOC117852818 LOC117853245

Lipid metabolism > glycerolipid biosynthesis > phosphatidylethanolamine (19):
LOC117839879, LOC117844987, LOC117856955, LOC117833411, Sevir.2G262832, LOC117835828, LOC117853953, LOC117840511, LOC117841388, LOC117842823, LOC117837714, LOC117847493, LOC117852068, LOC117858062, LOC117843311, LOC117865947, LOC117860264, LOC117857144, LOC117864186

Lipid metabolism > glycerolipid biosynthesis > phosphatidylcholine (18):
LOC117838696 LOC117841388 LOC117842589 LOC117848691 LOC117849963 LOC117851393 LOC117853953 LOC117854624 LOC117854759 LOC117854984 LOC117854985 LOC117855115 LOC117856988 LOC117861498 LOC117861568 LOC117864085 LOC117864538 LOC117866735

Lipid metabolism > glycerolipid biosynthesis > phosphatidylserine (3):
LOC117849031, LOC117849844, LOC117858207

Lipid metabolism > glycerolipid biosynthesis > phosphatidylglycerol (10):
LOC117839213, LOC117842815, LOC117858342, LOC117849902, LOC117857968, LOC117855092, LOC117841404, LOC117851595, LOC117857708, LOC117840395

Lipid metabolism > glycerolipid biosynthesis > cardiolipin (2):
- LOC117844349 (probable 1-acylglycerol-3-phosphate O-acyltransferase)
- LOC117854559 (CDP-diacylglycerol--glycerol-3-phosphate 3-phosphatidyltransferase 1, chloroplastic)
